# Secondary bile acid biosynthesis - Pukyongiella litopenaei
KEGG pathway thas00121
Organism: Pukyongiella litopenaei (Prokaryotes > Bacteria > Alphaproteobacteria > Pukyongiella)
Projected from a reference pathway through KEGG orthologs, so not all of it need apply to this organism.
Class: Metabolism > Lipid metabolism

The secondary bile acids are derived from the primary bile acids by the enzymatic action of intestinal bacteria through the process of deconjugation and dehydroxylation. The secondary bile acids in humans include deoxycholic acid and lithocholic acid, formed from the 7alpha-dehydroxylation of cholic acid and chenodeoxycholic acid, respectively.

Genes
- C6Y53_09995: SDR family oxidoreductase [K00076; EC 1.1.1.159]
